A KEGG organism pathway
Organism: Mycolicibacterium phocaicum (Prokaryotes > Bacteria > Actinomycetota > Mycolicibacterium)
Projected from a reference pathway through KEGG orthologs, so not all of it need apply to this organism.

## Genes
* MPHO_55110: ATP-dependent DNA helicase [K03657; EC 5.6.2.4]
* MPHO_55160: DNA helicase [K03657; EC 5.6.2.4]
* MPHO_22300: hypothetical protein [K03657; EC 5.6.2.4]
* pcrA (MPHO_28160): DNA helicase [K03657; EC 5.6.2.4]
* xseA (MPHO_25790): exodeoxyribonuclease 7 large subunit [K03601; EC 3.1.11.6]
* xseB (MPHO_25800): exodeoxyribonuclease 7 small subunit [K03602; EC 3.1.11.6]
* MPHO_21110: hypothetical protein [K03111]
* ssb (MPHO_36760): single-stranded DNA-binding protein [K03111]
* dnaE1 (MPHO_08650): DNA-directed DNA polymerase [K02337; EC 2.7.7.7]
* dnaN (MPHO_36220): DNA polymerase III subunit beta [K02338; EC 2.7.7.7]
* MPHO_41070: DNA polymerase III subunit gamma/tau [K02343; EC 2.7.7.7]
* MPHO_20150: hypothetical protein [K02340; EC 2.7.7.7]
* MPHO_42080: DNA polymerase III subunit delta' [K02341; EC 2.7.7.7]
* MPHO_17530: hypothetical protein [K02342; EC 2.7.7.7]
* MPHO_41330: DNA polymerase III subunit epsilon [K02342; EC 2.7.7.7]
* ligA (MPHO_15770): DNA ligase A [K01972; EC 6.5.1.2]

The pathway described above: Mismatch repair - Mycolicibacterium phocaicum
KEGG pathway mphu03430
Class: Genetic Information Processing > Replication and repair
